Lysine biosynthesis in Lachancea thermotolerans
Subsystem of Lachancea_thermotolerans (Yeast-Species-GEMs, models), a genome-scale metabolic model of Lachancea thermotolerans. It holds 16 reactions and 15 genes.

- ATP + L-aspartate → 4-phospho-L-aspartate + ADP in the cytoplasm. aspartate kinase (EC 2.7.2.4), encoded by HOM3 [C5DBN1_LACTC]. KEGG R00480; MetaNetX MNXR96085.
- 4-phospho-L-aspartate + H+ + NADPH → L-aspartate 4-semialdehyde + NADP(+) + phosphate in the cytoplasm. aspartate-semialdehyde dehydrogenase (EC 1.2.1.11), encoded by HOM2 [C5DMV0_LACTC]. KEGG R02291; MetaNetX MNXR96039.
- H+ + L-aspartate 4-semialdehyde + NADH → L-homoserine + NAD in the cytoplasm. homoserine dehydrogenase (NADH) (EC 1.1.1.3), encoded by HOM6 [C5DFS1_LACTC]. KEGG R01775; MetaNetX MNXR100734.
- H+ + L-aspartate 4-semialdehyde + NADPH → L-homoserine + NADP(+) in the cytoplasm. homoserine dehydrogenase (NADP) (EC 1.1.1.3), encoded by HOM6 [C5DFS1_LACTC]. KEGG R01775; MetaNetX MNXR100734.
- 2-oxoglutarate + acetyl-CoA + H2O → CoA + H+ + homocitrate in the nucleus. homocitrate synthase (EC 2.3.3.14), encoded by LYS21 [C5E265_LACTC] or LYS20 [YDL182W]. KEGG R00271; MetaNetX MNXR106445.
- 2-oxoglutarate + acetyl-CoA + H2O → CoA + H+ + homocitrate in the mitochondrion. homocitrate synthase (EC 2.3.3.14), encoded by LYS21 [C5E265_LACTC] or LYS20 [YDL182W]. MetaNetX MNXR106445.
- homocitrate ⇌ but-1-ene-1,2,4-tricarboxylic acid + H2O in the mitochondrion. 2-methylcitrate dehydratase (EC 4.2.1.36), encoded by LYS4 [C5DI88_LACTC]. KEGG R03444; MetaNetX MNXR108174.
- but-1-ene-1,2,4-tricarboxylic acid + H2O ⇌ homoisocitrate in the mitochondrion. homoacontinate hydratase (EC 4.2.1.36), encoded by ACO2 [C5DGA3_LACTC] or LYS4 [C5DI88_LACTC]. KEGG R04371; MetaNetX MNXR100552.
- homoisocitrate + NAD → 2-oxoadipic acid + CO2 + H+ + NADH in the mitochondrion. homoisocitrate dehydrogenase (EC 1.1.1.87), encoded by LYS12 [C5DMN7_LACTC]. MetaNetX MNXR107239.
- 2-oxoadipic acid + L-glutamate ⇌ 2-oxoglutarate + L-2-aminoadipate in the cytoplasm. 2-aminoadipate transaminase (EC 2.6.1.39, 2.6.1.57, 2.6.1.7), encoded by YER152C [C5DNT2_LACTC] or ARO8 [C5DLN0_LACTC] or BNA3 [C5E361_LACTC]. KEGG R01939; MetaNetX MNXR95160.
- 2-oxoglutarate + L-phenylalanine ⇌ keto-phenylpyruvate + L-glutamate in the cytoplasm. phenylalanine transaminase (EC 2.6.1.39, 2.6.1.57), encoded by ARO8 [C5DLN0_LACTC]. KEGG R00694; MetaNetX MNXR102631.
- H+ + L-allysine + L-glutamate + NADPH → H2O + L-saccharopine + NADP(+) in the cytoplasm. saccharopine dehydrogenase (NADP, L-glutamate forming) (EC 1.5.1.10), encoded by LYS9 [C5DC40_LACTC]. KEGG R02315; MetaNetX MNXR104236.
- H2O + L-saccharopine + NAD → 2-oxoglutarate + H+ + L-lysine + NADH in the cytoplasm. saccharopine dehydrogenase (NAD, L-lysine forming) (EC 1.5.1.7), encoded by LYS1 [C5DDF5_LACTC]. KEGG R00715; MetaNetX MNXR104237.
- 2-oxoglutarate + L-tryptophan → indole-3-pyruvate + L-glutamate in the cytoplasm. tryptophan transaminase (EC 2.6.1.39, 2.6.1.57), encoded by ARO8 [C5DLN0_LACTC]. KEGG R00684; MetaNetX MNXR104947.
- 3-(4-hydroxyphenyl)pyruvate + L-glutamate ⇌ 2-oxoglutarate + L-tyrosine in the cytoplasm. tyrosine transaminase (EC 2.6.1.39, 2.6.1.57), encoded by ARO8 [C5DLN0_LACTC]. KEGG R00734; MetaNetX MNXR105000.
- ATP + H+ + L-2-aminoadipate + NADPH → AMP + diphosphate + L-allysine + NADP(+) in the cytoplasm. L-aminoadipate-semialdehyde dehydrogenase (NADPH) (EC 1.2.1.31, 1.2.1.95, 2.7.8.7), encoded by LYS2 [C5DL66_LACTC] and LYS5 [C5DMR6_LACTC]. MetaNetX MNXR95156.

Genes: YER152C, ARO8, BNA3, LYS4, HOM3, HOM2, ACO2, LYS21, LYS20, LYS12, HOM6, LYS2, LYS5, LYS1, LYS9